A KEGG organism pathway
Organism: Serratia proteamaculans (Prokaryotes > Bacteria > Enterobacteria > Serratia)
Projected from a reference pathway through KEGG orthologs, so not all of it need apply to this organism.

## Reaction sequence 1
(1) Phenylacetic acid => Phenylacetyl-CoA. ATP + Phenylacetic acid + CoA <=> AMP + Diphosphate + Phenylacetyl-CoA (R02539, EC 6.2.1.30). Catalysed by phenylacetate-CoA ligase: Spro_3082.
(2) Phenylacetyl-CoA => 2-(1,2-Epoxy-1,2-dihydrophenyl)acetyl-CoA. Phenylacetyl-CoA + Oxygen + NADPH + H+ <=> 2-(1,2-Epoxy-1,2-dihydrophenyl)acetyl-CoA + H2O + NADP+ (R09838, EC 1.14.13.149). Catalysed by ring-1,2-phenylacetyl-CoA epoxidase subunit PaaA: Spro_3072; ring-1,2-phenylacetyl-CoA epoxidase subunit PaaB: Spro_3073; ring-1,2-phenylacetyl-CoA epoxidase subunit PaaC: Spro_3074; ring-1,2-phenylacetyl-CoA epoxidase subunit PaaD: Spro_3075; ring-1,2-phenylacetyl-CoA epoxidase subunit PaaE: Spro_3076.
(3) 2-(1,2-Epoxy-1,2-dihydrophenyl)acetyl-CoA <=> 2-Oxepin-2(3H)-ylideneacetyl-CoA (R09837, EC 5.3.3.18). Catalysed by 2-(1,2-epoxy-1,2-dihydrophenyl)acetyl-CoA isomerase: Spro_3078.
(4) 2-Oxepin-2(3H)-ylideneacetyl-CoA => 3-Oxo-5,6-dehydrosuberyl-CoA semialdehyde. 2-Oxepin-2(3H)-ylideneacetyl-CoA + H2O <=> 3-Oxo-5,6-dehydrosuberyl-CoA semialdehyde (R09836, EC 3.3.2.12). Catalysed by oxepin-CoA hydrolase / 3-oxo-5,6-dehydrosuberyl-CoA semialdehyde dehydrogenase: Spro_3071.
(5) 3-Oxo-5,6-dehydrosuberyl-CoA semialdehyde => 3-Oxo-5,6-dehydrosuberyl-CoA. 3-Oxo-5,6-dehydrosuberyl-CoA semialdehyde + NADP+ + H2O <=> 3-Oxo-5,6-dehydrosuberyl-CoA + NADPH + H+ (R09820, EC 1.2.1.91). Catalysed by oxepin-CoA hydrolase / 3-oxo-5,6-dehydrosuberyl-CoA semialdehyde dehydrogenase: Spro_3071.
(6) 3-Oxo-5,6-dehydrosuberyl-CoA => 5-Carboxy-2-pentenoyl-CoA. 3-Oxo-5,6-dehydrosuberyl-CoA + CoA <=> 5-Carboxy-2-pentenoyl-CoA + Acetyl-CoA (R09839, EC 2.3.1.223). Catalysed by 3-oxo-5,6-didehydrosuberyl-CoA/3-oxoadipyl-CoA thiolase: Spro_3081; 2-(1,2-epoxy-1,2-dihydrophenyl)acetyl-CoA isomerase: Spro_3078.
(7) 5-Carboxy-2-pentenoyl-CoA => (3S)-3-Hydroxyadipyl-CoA. 5-Carboxy-2-pentenoyl-CoA + H2O <=> (3S)-3-Hydroxyadipyl-CoA (R06942, EC 4.2.1.17). Catalysed by enoyl-CoA hydratase: Spro_3077.
(8) (3S)-3-Hydroxyadipyl-CoA => 3-Oxoadipyl-CoA. (3S)-3-Hydroxyadipyl-CoA + NAD+ <=> 3-Oxoadipyl-CoA + NADH + H+ (R06941, EC 1.1.1.157). Catalysed by 3-hydroxybutyryl-CoA dehydrogenase: Spro_0593, Spro_1832, Spro_3079.
(9) 3-Oxoadipyl-CoA => Succinyl-CoA. Succinyl-CoA + Acetyl-CoA <=> CoA + 3-Oxoadipyl-CoA (R00829, EC 2.3.1.174). Catalysed by 3-oxo-5,6-didehydrosuberyl-CoA/3-oxoadipyl-CoA thiolase: Spro_3081.

## Further reactions
trans-Cinnamate => cis-3-(3-Carboxyethenyl)-3,5-cyclohexadiene-1,2-diol. trans-Cinnamate + Oxygen + NADH + H+ <=> cis-3-(3-Carboxyethenyl)-3,5-cyclohexadiene-1,2-diol + NAD+ (R06783, EC 1.14.12.19). Catalysed by 3-phenylpropionate/trans-cinnamate dioxygenase ferredoxin reductase component: Spro_3963.
4-Hydroxy-2-oxopentanoate => Acetaldehyde. Acetaldehyde + Pyruvate <=> 4-Hydroxy-2-oxopentanoate (R00750, EC 4.1.3.39). Catalysed by 4-hydroxy 2-oxovalerate aldolase: Spro_3025.
Acetaldehyde <=> Acetyl-CoA. Acetaldehyde + CoA + NAD+ <=> Acetyl-CoA + NADH + H+ (R00228, EC 1.2.1.10). Catalysed by acetaldehyde dehydrogenase: Spro_3026.
Phenylpropanoate => cis-3-(Carboxy-ethyl)-3,5-cyclo-hexadiene-1,2-diol. Phenylpropanoate + Oxygen + NADH + H+ <=> cis-3-(Carboxy-ethyl)-3,5-cyclo-hexadiene-1,2-diol + NAD+ (R06782, EC 1.14.12.19). Catalysed by 3-phenylpropionate/trans-cinnamate dioxygenase ferredoxin reductase component: Spro_3963.
Phenylacetyl-CoA => Phenylacetic acid. Phenylacetyl-CoA + H2O <=> Phenylacetic acid + CoA (R09840, EC 3.1.2.-). Catalysed by acyl-CoA thioesterase: Spro_3080.
Phenyllactate <=> Phenylpyruvate. Phenyllactate + NAD+ <=> Phenylpyruvate + NADH + H+ (R01370, EC 1.1.1.237). Catalysed by hydroxycarboxylate dehydrogenase B: Spro_2010.
Phenylpyruvate <=> L-Phenylalanine. L-Phenylalanine + 2-Oxoglutarate <=> Phenylpyruvate + L-Glutamate (R00694, EC 2.6.1.1, 2.6.1.57, 2.6.1.9). Catalysed by aspartate aminotransferase: Spro_4067; aspartate aminotransferase: Spro_1729; histidinol-phosphate aminotransferase: Spro_1614; aromatic-amino-acid transaminase: Spro_3088, Spro_4445.
D-Phenylalanine => Phenylpyruvate. D-Phenylalanine + H2O + Quinone <=> Phenylpyruvate + Ammonia + Hydroquinone (R01374, EC 1.4.5.1). Catalysed by D-amino-acid dehydrogenase: Spro_2746.
Phenylacetaldehyde <=> Phenylacetic acid. Phenylacetaldehyde + NAD+ + H2O <=> Phenylacetic acid + NADH + H+ (R02536, EC 1.2.1.39). Catalysed by phenylacetaldehyde dehydrogenase: Spro_0985.
2-Phenylacetamide => Phenylacetic acid. 2-Phenylacetamide + H2O <=> Phenylacetic acid + Ammonia (R02540, EC 3.5.1.4). Catalysed by amidase: Spro_4710.
L-Phenylalanine => N-Acetyl-L-phenylalanine. Acetyl-CoA + L-Phenylalanine <=> CoA + N-Acetyl-L-phenylalanine (R00693, EC 2.3.1.53). Catalysed by L-phenylalanine/L-methionine N-acetyltransferase: Spro_4654.
L-Phenylalanine => 2-Phenylacetamide. L-Phenylalanine + Oxygen <=> 2-Phenylacetamide + CO2 (R00698, EC 1.11.1.21). Catalysed by catalase-peroxidase: Spro_3192.
Phenyllactate <=> Phenylpyruvate. Phenyllactate + NADP+ <=> Phenylpyruvate + NADPH + H+ (R01371, EC 1.1.1.237). Catalysed by hydroxycarboxylate dehydrogenase B: Spro_2010.
Phenylethyl alcohol <=> Phenylacetaldehyde. Phenylethyl alcohol + NAD+ <=> Phenylacetaldehyde + NADH + H+ (R02611, EC 1.1.1.90). Catalysed by aryl-alcohol dehydrogenase: Spro_1170, Spro_1956.

## Compounds on the reference map, across all species
Pyruvate; Acetyl-CoA; Succinate; L-Phenylalanine; L-Tyrosine; Acetaldehyde; Succinyl-CoA; Fumarate; Phenylpyruvate; trans-Cinnamate; Benzoyl-CoA; Phenylacetyl-CoA; 2-Hydroxy-2,4-pentadienoate; Phenylacetaldehyde; 4-Hydroxyphenylacetate; 3-(2-Hydroxyphenyl)propanoate; trans-2-Hydroxycinnamate; alpha-Oxo-benzeneacetic acid; 3-Oxoadipyl-CoA; D-Phenylalanine; 2-Phenylacetamide; 2-Hydroxy-3-phenylpropenoate; N-Acetyl-L-phenylalanine; 4-Hydroxy-2-oxopentanoate; 3-(2,3-Dihydroxyphenyl)propanoate; Phenylacetylglutamine; 2-Hydroxy-6-oxonona-2,4-diene-1,9-dioate; Phenethylamine; 3-Hydroxyphenylacetate; Phenylacetylglycine; Phenyllactate; Phenylpropanoate; 2-Hydroxyphenylacetate; Phenylethyl alcohol; 2,6-Dihydroxyphenylacetate; Phenylacetic acid; 3-(3-Hydroxyphenyl)propanoic acid; cis-3-(Carboxy-ethyl)-3,5-cyclo-hexadiene-1,2-diol; trans-3-Hydroxycinnamate; cis-3-(3-Carboxyethenyl)-3,5-cyclohexadiene-1,2-diol; trans-2,3-Dihydroxycinnamate; 2-Hydroxy-6-ketononatrienedioate; 5-Carboxy-2-pentenoyl-CoA; (3S)-3-Hydroxyadipyl-CoA; Phenylglyoxylyl-CoA; 3-Oxo-5,6-dehydrosuberyl-CoA; 3-Oxo-5,6-dehydrosuberyl-CoA semialdehyde; 2-Oxepin-2(3H)-ylideneacetyl-CoA; 2-(1,2-Epoxy-1,2-dihydrophenyl)acetyl-CoA

Name of this pathway: Phenylalanine metabolism - Serratia proteamaculans
KEGG pathway spe00360
Class: Metabolism > Amino acid metabolism

## Modules complete in this genome
Phenylacetate degradation, phenylaxetate => acetyl-CoA/succinyl-CoA (M00878)

## Related pathways
Glycolysis / Gluconeogenesis; Citrate cycle (TCA cycle); Tyrosine metabolism; Benzoate degradation; Phenylalanine, tyrosine and tryptophan biosynthesis; Styrene degradation
